Organism: Chinchilla lanigera
Source: Rat Genome Database Pathway Ontology annotations
Evidence codes: ISO sequence orthology

Genes annotated directly (1):
- Jag1 (jagged canonical Notch ligand 1): ISO PMID:15057910

Pathway: Alagille syndrome pathway
Alagille syndrome is a developmental disease characterized by defects in heart, as well as liver, skeleton and eye. Abnormalities of the central nervous system are also found. The disease is associated with mutations across the entire Jag1 gene.
Identifier: PW:0000349
Parent terms: is a congenital heart defects pathway
